L-methionine biosynthesis via de novo pathway in Streptacidiphilus jiangxiensis

Class: Amino-acid biosynthesis. Proteins placed by automatic annotation (unreviewed entries).

Sub-pathway: L-homoserine from L-aspartate
Step 1 of 3: aspartate kinase (EC 2.7.2.4). Genes: SAMN05414137_10341 (A0A1H7IWR7)
  L-aspartate + ATP = 4-phospho-L-aspartate + ADP [RHEA:23776]
Step 2 of 3: aspartate-semialdehyde dehydrogenase (EC 1.2.1.11). Genes: SAMN05414137_10342 (A0A1H7IW72), SAMN05414137_103170 (A0A1H7J915)
  L-aspartate 4-semialdehyde + phosphate + NADP(+) = 4-phospho-L-aspartate + NADPH + H(+) [RHEA:24284]
Step 3 of 3: homoserine dehydrogenase (EC 1.1.1.3). Genes: SAMN05414137_101557 (A0A1H7G5D3)
  L-homoserine + NAD(+) = L-aspartate 4-semialdehyde + NADH + H(+) [RHEA:15757]
  L-homoserine + NADP(+) = L-aspartate 4-semialdehyde + NADPH + H(+) [RHEA:15761]

Sub-pathway: L-methionine from L-homocysteine (MetH route)
Step 1 of 1: methionine synthase (EC 2.1.1.13). Genes: SAMN05414137_13330 (A0A1H7Z6R8)
  (6S)-5-methyl-5,6,7,8-tetrahydrofolate + L-homocysteine = (6S)-5,6,7,8-tetrahydrofolate + L-methionine [RHEA:11172]

Sub-pathway: O-acetyl-L-homoserine from L-homoserine
Step 1 of 1: homoserine O-acetyltransferase (EC 2.3.1.31). Genes: metXA (SAMN05414137_113214, A0A1H7TE55)
  L-homoserine + acetyl-CoA = O-acetyl-L-homoserine + CoA [RHEA:13701]
